Hydrolases: acting on halide bonds (EC 3.8) in the metabolic network rhea_MYCBP of Mycobacterium bovis (strain BCG / Pasteur 1173P2)

- haloalkane dehalogenase: a halide anion + a primary alcohol <=> 1-haloalkane + H2O [generic compartment 1]. Genes: BCG_2602. EC 3.8.1.5
